# Chromatin organisation > DNA methylation > cytosine methylation reader activities > methylation reader (MBD10-11)

Organism: Brassica oleracea
Source: MapMan bin assignment (PLAZA 5.0)

Genes assigned to this bin (3):
- BolC1t04820H
- BolC5t30084H
- BolC8t49336H

Identifier: 12.5.4.3
Parent bin: Chromatin organisation > DNA methylation > cytosine methylation reader activities
